A KEGG organism pathway
Organism: Fusarium musae (Eukaryotes > Fungi > Ascomycetes > Sordariomycetes)
The steps and any description are KEGG's general ones. This genome's genes are matched to them by orthology.

Reactions
  L-Glutamate => L-Glutamyl 5-phosphate. ATP + L-Glutamate <=> ADP + L-Glutamyl 5-phosphate (R00239, EC 2.7.2.11). Catalysed by glutamate 5-kinase: J7337_002729.
  L-Glutamyl 5-phosphate => L-Glutamate 5-semialdehyde. L-Glutamate 5-semialdehyde + Orthophosphate + NADP+ <=> L-Glutamyl 5-phosphate + NADPH + H+ (R03313, EC 1.2.1.41). Catalysed by glutamate-5-semialdehyde dehydrogenase: J7337_005755.

This pathway is Carbapenem biosynthesis - Fusarium musae.
KEGG pathway fmu00332
Class: Metabolism > Biosynthesis of other secondary metabolites
